EMBL GEMs Pseudodesulfovibrio indicus J2: Fatty acid activation
Organism: Pseudodesulfovibrio indicus J2
3 reactions and 3 genes.
The model file names no subsystems; reactions are grouped by the subsystem or pathway that their identifiers have in BiGG, VMH, KEGG or MetaCyc, so a group may be only a fragment of its pathway.

- ATP + CoA + Hexadecanoate (n-C16:0) -> AMP + Palmitoyl-CoA (n-C16:0CoA) + Diphosphate in the cytosol. Fatty acid  CoA ligase  hexadecanoate (EC 6.2.1.3), encoded by WP_066799094.1 or WP_066801357.1 or WP_066806799.1.
- ATP + CoA + Hexadecenoate (n-C16:1) -> AMP + Hexadecenoyl-CoA (n-C16:1CoA) + Diphosphate in the cytosol. Fatty acid  CoA ligase  hexadecenoate, encoded by WP_066799094.1 or WP_066806799.1.
- ATP + CoA + Octadecenoate (n-C18:1) -> AMP + Octadecenoyl-CoA (n-C18:1CoA) + Diphosphate in the cytosol. Fatty acid  CoA ligase  octadecenoate, encoded by WP_066799094.1 or WP_066806799.1.

Genes: WP_066799094.1, WP_066801357.1, WP_066806799.1